MapMan bin: Phytohormone action > signalling peptides > NCRP (non-cysteine-rich-peptide) category > PNP-peptide activity
Species: Asparagus officinalis
Database: MapMan bin assignment (PLAZA 5.0)
Identifier: 11.10.1.12
Parent bin: Phytohormone action > signalling peptides > NCRP (non-cysteine-rich-peptide) category
Child terms with annotated genes: Phytohormone action > signalling peptides > NCRP (non-cysteine-rich-peptide) category > PNP-peptide activity > PNP precursor polypeptide (3); Phytohormone action > signalling peptides > NCRP (non-cysteine-rich-peptide) category > PNP-peptide activity > PNP peptide receptor (PNP-R) (1)

Phytohormone action > signalling peptides > NCRP (non-cysteine-rich-peptide) category > PNP-peptide activity > PNP precursor polypeptide (3):
- evm.TU.AsparagusV1_01.2387.V1.1
- evm.TU.AsparagusV1_06.1012.V1.1
- evm.TU.AsparagusV1_08.690.V1.1

Phytohormone action > signalling peptides > NCRP (non-cysteine-rich-peptide) category > PNP-peptide activity > PNP peptide receptor (PNP-R) (1):
evm.TU.AsparagusV1_07.2233.V1.1
